Galactose metabolism in Streptomyces caeruleatus

Class: Carbohydrate metabolism. Proteins placed by automatic annotation (unreviewed entries).

Member: galactokinase (EC 2.7.1.6). Genes: galK (AQJ67_28655, A0A101TT33)
  alpha-D-galactose + ATP = alpha-D-galactose 1-phosphate + ADP + H(+) [RHEA:13553]
Member: UDP-glucose--hexose-1-phosphate uridylyltransferase (EC 2.7.7.12). Genes: AQJ67_28665 (A0A117RLX5)
  alpha-D-galactose 1-phosphate + UDP-alpha-D-glucose = alpha-D-glucose 1-phosphate + UDP-alpha-D-galactose [RHEA:13989]
Member: UDP-glucose 4-epimerase (EC 5.1.3.2). Genes: AQJ67_29665 (A0A101TSC6), AQJ67_28660 (A0A101TT21), AQJ67_23455 (A0A101TZ09), AQJ67_02455 (A0A101U8T3)
  UDP-alpha-D-glucose = UDP-alpha-D-galactose [RHEA:22168]
